# Protein translocation > mitochondrion > inner mitochondrion membrane TIM translocation system

Organism: Spirodela polyrhiza
Source: MapMan bin assignment (PLAZA 5.0)

Protein translocation > mitochondrion > inner mitochondrion membrane TIM translocation system > component Pam16 (2):
Spipo1G0001700, Spipo16G0055700

Protein translocation > mitochondrion > inner mitochondrion membrane TIM translocation system > component Pam18 (2):
Spipo22G0032400 Spipo8G0020800

Protein translocation > mitochondrion > inner mitochondrion membrane TIM translocation system > component Tim44 (1):
- Spipo7G0069500

Protein translocation > mitochondrion > inner mitochondrion membrane TIM translocation system > component Tim17 (2):
- Spipo16G0002200
- Spipo17G0020500

Protein translocation > mitochondrion > inner mitochondrion membrane TIM translocation system > component Tim23 (1):
- Spipo17G0015500

Protein translocation > mitochondrion > inner mitochondrion membrane TIM translocation system > component Tim21 (1):
Spipo30G0008100

Protein translocation > mitochondrion > inner mitochondrion membrane TIM translocation system > phosphatase component Tim50 (1):
- Spipo2G0079200

Protein translocation > mitochondrion > inner mitochondrion membrane TIM translocation system > component B14-7 (1):
Spipo28G0004900

Identifier: 23.2.3
Parent bin: Protein translocation > mitochondrion
Child terms with annotated genes: Protein translocation > mitochondrion > inner mitochondrion membrane TIM translocation system > component Pam16 (2); Protein translocation > mitochondrion > inner mitochondrion membrane TIM translocation system > component Pam18 (2); Protein translocation > mitochondrion > inner mitochondrion membrane TIM translocation system > component Tim44 (1); Protein translocation > mitochondrion > inner mitochondrion membrane TIM translocation system > component Tim17 (2); Protein translocation > mitochondrion > inner mitochondrion membrane TIM translocation system > component Tim23 (1); Protein translocation > mitochondrion > inner mitochondrion membrane TIM translocation system > component Tim21 (1); Protein translocation > mitochondrion > inner mitochondrion membrane TIM translocation system > phosphatase component Tim50 (1); Protein translocation > mitochondrion > inner mitochondrion membrane TIM translocation system > component B14-7 (1)
